Pathway: Riboflavin metabolism - Fretibacterium fastidiosum
KEGG pathway sbr00740
Organism: Fretibacterium fastidiosum (Prokaryotes > Bacteria > Synergistota > Fretibacterium)
Derived from the reference map by orthology, which does not show that the pathway is active here.
Only part of this genome's gene assignments is listed here.
Class: Metabolism > Metabolism of cofactors and vitamins

Reactions
* 2,5-Diamino-6-(5-phospho-D-ribosylamino)pyrimidin-4(3H)-one => 5-Amino-6-(5'-phosphoribosylamino)uracil. 2,5-Diamino-6-(5-phospho-D-ribosylamino)pyrimidin-4(3H)-one + H2O <=> 5-Amino-6-(5'-phosphoribosylamino)uracil + Ammonia (R03459, EC 3.5.4.26). Catalysed by diaminohydroxyphosphoribosylaminopyrimidine deaminase / 5-amino-6-(5-phosphoribosylamino)uracil reductase: SY1_21960.
* 5-Amino-6-(5'-phosphoribosylamino)uracil => 5-Amino-6-(5'-phospho-D-ribitylamino)uracil. 5-Amino-6-(5'-phospho-D-ribitylamino)uracil + NADP+ <=> 5-Amino-6-(5'-phosphoribosylamino)uracil + NADPH + H+ (R03458, EC 1.1.1.193). Catalysed by diaminohydroxyphosphoribosylaminopyrimidine deaminase / 5-amino-6-(5-phosphoribosylamino)uracil reductase: SY1_21960.
* 5-Amino-6-(1-D-ribitylamino)uracil + L-3,4-Dihydroxybutan-2-one 4-phosphate => 6,7-Dimethyl-8-(D-ribityl)lumazine. 5-Amino-6-(1-D-ribitylamino)uracil + L-3,4-Dihydroxybutan-2-one 4-phosphate <=> 6,7-Dimethyl-8-(D-ribityl)lumazine + 2 H2O + Orthophosphate (R04457, EC 2.5.1.78). Catalysed by 6,7-dimethyl-8-ribityllumazine synthase: SY1_21930.
* 6,7-Dimethyl-8-(D-ribityl)lumazine => Riboflavin. 2 6,7-Dimethyl-8-(D-ribityl)lumazine <=> Riboflavin + 5-Amino-6-(1-D-ribitylamino)uracil (R00066, EC 2.5.1.9). Catalysed by riboflavin synthase: SY1_21950.
* Riboflavin => FMN. ATP + Riboflavin <=> ADP + FMN (R00549, EC 2.7.1.26). Catalysed by riboflavin kinase / FMN adenylyltransferase: SY1_23010.
* FMN => FAD. ATP + FMN <=> Diphosphate + FAD (R00161, EC 2.7.7.2). Catalysed by riboflavin kinase / FMN adenylyltransferase: SY1_23010.
* Dimethylallyl diphosphate => Dimethylallyl phosphate. Dimethylallyl diphosphate + H2O <=> Dimethylallyl phosphate + Orthophosphate (R12896, EC 3.6.1.-). Catalysed by ADP-ribose diphosphatase: SY1_12400.
